A KEGG organism pathway
Organism: Hydrocarboniclastica marina (Prokaryotes > Bacteria > other Gammaproteobacteria > Hydrocarboniclastica)
Derived from the reference map by orthology, which does not show that the pathway is active here.

[Reaction sequence 1 (genes listed for only part of it)]
1) GTP => 2,5-Diamino-6-(5-phospho-D-ribosylamino)pyrimidin-4(3H)-one. GTP + 4 H2O <=> Formate + 2,5-Diamino-6-(5-phospho-D-ribosylamino)pyrimidin-4(3H)-one + 2 Orthophosphate (R00425, EC 3.5.4.25). Catalysed by GTP cyclohydrolase II: ribA (soil367_03960); 3,4-dihydroxy 2-butanone 4-phosphate synthase / GTP cyclohydrolase II: ribB (soil367_03550).
2) 2,5-Diamino-6-(5-phospho-D-ribosylamino)pyrimidin-4(3H)-one => 5-Amino-6-(5'-phosphoribosylamino)uracil. 2,5-Diamino-6-(5-phospho-D-ribosylamino)pyrimidin-4(3H)-one + H2O <=> 5-Amino-6-(5'-phosphoribosylamino)uracil + Ammonia (R03459, EC 3.5.4.26). Catalysed by diaminohydroxyphosphoribosylaminopyrimidine deaminase / 5-amino-6-(5-phosphoribosylamino)uracil reductase: ribD (soil367_03545).
3) 5-Amino-6-(5'-phosphoribosylamino)uracil => 5-Amino-6-(5'-phospho-D-ribitylamino)uracil. 5-Amino-6-(5'-phospho-D-ribitylamino)uracil + NADP+ <=> 5-Amino-6-(5'-phosphoribosylamino)uracil + NADPH + H+ (R03458, EC 1.1.1.193). Catalysed by diaminohydroxyphosphoribosylaminopyrimidine deaminase / 5-amino-6-(5-phosphoribosylamino)uracil reductase: ribD.
4) 5-Amino-6-(5'-phospho-D-ribitylamino)uracil => 5-Amino-6-(1-D-ribitylamino)uracil. Reaction R07280. No gene is listed for this step.
5) New starting compound: D-Ribulose 5-phosphate => L-3,4-Dihydroxybutan-2-one 4-phosphate. D-Ribulose 5-phosphate <=> L-3,4-Dihydroxybutan-2-one 4-phosphate + Formate (R07281, EC 4.1.99.12). Catalysed by 3,4-dihydroxy 2-butanone 4-phosphate synthase / GTP cyclohydrolase II: ribB.
6) 5-Amino-6-(1-D-ribitylamino)uracil + L-3,4-Dihydroxybutan-2-one 4-phosphate => 6,7-Dimethyl-8-(D-ribityl)lumazine. 5-Amino-6-(1-D-ribitylamino)uracil + L-3,4-Dihydroxybutan-2-one 4-phosphate <=> 6,7-Dimethyl-8-(D-ribityl)lumazine + 2 H2O + Orthophosphate (R04457, EC 2.5.1.78). Catalysed by 6,7-dimethyl-8-ribityllumazine synthase: soil367_03555.
7) 6,7-Dimethyl-8-(D-ribityl)lumazine => Riboflavin. 2 6,7-Dimethyl-8-(D-ribityl)lumazine <=> Riboflavin + 5-Amino-6-(1-D-ribitylamino)uracil (R00066, EC 2.5.1.9). Catalysed by riboflavin synthase: soil367_06290.
8) Riboflavin => FMN. ATP + Riboflavin <=> ADP + FMN (R00549, EC 2.7.1.26). Catalysed by riboflavin kinase / FMN adenylyltransferase: soil367_03620.
9) FMN => FAD. ATP + FMN <=> Diphosphate + FAD (R00161, EC 2.7.7.2). Catalysed by riboflavin kinase / FMN adenylyltransferase: soil367_03620.

[Further reactions]
Reduced FMN => Dimethylbenzimidazole. Reduced FMN + Oxygen <=> Dimethylbenzimidazole + D-Erythrose 4-phosphate + H2O (R09083, EC 1.13.11.79). Catalysed by 5,6-dimethylbenzimidazole synthase: bluB (soil367_05765).
Dimethylallyl phosphate + Reduced FMN => Prenylated FMNH2. Dimethylallyl phosphate + Reduced FMN <=> Prenylated FMNH2 + Orthophosphate (R11225, EC 2.5.1.129). Catalysed by flavin prenyltransferase: soil367_04145.
Dimethylallyl diphosphate => Dimethylallyl phosphate. Dimethylallyl diphosphate + H2O <=> Dimethylallyl phosphate + Orthophosphate (R12896, EC 3.6.1.-). Catalysed by ADP-ribose diphosphatase: soil367_03240.

This pathway is Riboflavin metabolism - Hydrocarboniclastica marina.
KEGG pathway hmi00740
Class: Metabolism > Metabolism of cofactors and vitamins
